Pathway: Ribosome - Streptomyces phaeolivaceus
KEGG pathway sphv03010
Organism: Streptomyces phaeolivaceus (Prokaryotes > Bacteria > Actinomycetota > Streptomyces)
The steps and any description are KEGG's general ones. This genome's genes are matched to them by orthology.
Class: Genetic Information Processing > Translation

Genes:
* F9278_06390: 16S ribosomal RNA [K01977]
* F9278_08810: 16S ribosomal RNA [K01977]
* F9278_18470: 16S ribosomal RNA [K01977]
* F9278_22285: 16S ribosomal RNA [K01977]
* F9278_29370: 16S ribosomal RNA [K01977]
* F9278_36015: 16S ribosomal RNA [K01977]
* F9278_06385: 23S ribosomal RNA [K01980]
* F9278_08805: 23S ribosomal RNA [K01980]
* F9278_18465: 23S ribosomal RNA [K01980]
* F9278_22280: 23S ribosomal RNA [K01980]
* F9278_29375: 23S ribosomal RNA [K01980]
* F9278_36020: 23S ribosomal RNA [K01980]
* rrf (F9278_06380): 5S ribosomal RNA [K01985]
* rrf (F9278_08800): 5S ribosomal RNA [K01985]
* rrf (F9278_18460): 5S ribosomal RNA [K01985]
* rrf (F9278_22275): 5S ribosomal RNA [K01985]
* rrf (F9278_29380): 5S ribosomal RNA [K01985]
* rrf (F9278_36025): 5S ribosomal RNA [K01985]
* F9278_10190: 30S ribosomal protein S1 [K02945]
* rpsB (F9278_35480): 30S ribosomal protein S2 [K02967]
* rpsC (F9278_30665): 30S ribosomal protein S3 [K02982]
* rpsD (F9278_06990): 30S ribosomal protein S4 [K02986]
* F9278_30725: 30S ribosomal protein S5 [K02988]
* F9278_24485: 30S ribosomal protein S6 [K02990]
* rpsG (F9278_30545): 30S ribosomal protein S7 [K02992]
* rpsH (F9278_30710): 30S ribosomal protein S8 [K02994]
* rpsI (F9278_30805): 30S ribosomal protein S9 [K02996]
* rpsJ (F9278_30630): 30S ribosomal protein S10 [K02946]
* rpsK (F9278_30770): 30S ribosomal protein S11 [K02948]
* F9278_30540: 30S ribosomal protein S12 [K02950]
* rpsM (F9278_30765): 30S ribosomal protein S13 [K02952]
* rpsN (F9278_28930): 30S ribosomal protein S14 [K02954]
* F9278_30700: type Z 30S ribosomal protein S14 [K02954]
* rpsO (F9278_35965): 30S ribosomal protein S15 [K02956]
* F9278_35395: 30S ribosomal protein S16 [K02959]
* rpsQ (F9278_30680): 30S ribosomal protein S17 [K02961]
* rpsR (F9278_24495): 30S ribosomal protein S18 [K02963]
* rpsR (F9278_28955): 30S ribosomal protein S18 [K02963]
* rpsS (F9278_30655): 30S ribosomal protein S19 [K02965]
* F9278_13965: 30S ribosomal protein S20 [K02968]
* F9278_30500: 50S ribosomal protein L1 [K02863]
* rplB (F9278_30650): 50S ribosomal protein L2 [K02886]
* F9278_30635: 50S ribosomal protein L3 [K02906]
* rplD (F9278_30640): 50S ribosomal protein L4 [K02926]
* rplE (F9278_30695): 50S ribosomal protein L5 [K02931]
* F9278_30715: 50S ribosomal protein L6 [K02933]
* F9278_24500: 50S ribosomal protein L9 [K02939]
* F9278_30510: 50S ribosomal protein L10 [K02864]
* rplK (F9278_30495): 50S ribosomal protein L11 [K02867]
* F9278_30515: 50S ribosomal protein L7/L12 [K02935]
* rplM (F9278_30800): 50S ribosomal protein L13 [K02871]
* rplN (F9278_30685): 50S ribosomal protein L14 [K02874]
* F9278_30735: 50S ribosomal protein L15 [K02876]
* rplP (F9278_30670): 50S ribosomal protein L16 [K02878]
* F9278_30780: 50S ribosomal protein L17 [K02879]
* F9278_30720: 50S ribosomal protein L18 [K02881]
* F9278_35415: 50S ribosomal protein L19 [K02884]
* rplT (F9278_07585): 50S ribosomal protein L20 [K02887]
* rplU (F9278_14110): 50S ribosomal protein L21 [K02888]
* F9278_30660: 50S ribosomal protein L22 [K02890]
* F9278_30645: 50S ribosomal protein L23 [K02892]
* F9278_30690: 50S ribosomal protein L24 [K02895]
* F9278_19155: 50S ribosomal protein L25/general stress protein Ctc [K02897]
* F9278_14105: 50S ribosomal protein L27 [K02899]
* rpmB (F9278_28935): 50S ribosomal protein L28 [K02902]
* rpmB (F9278_35245): 50S ribosomal protein L28 [K02902]
* F9278_30675: 50S ribosomal protein L29 [K02904]
* rpmD (F9278_30730): 50S ribosomal protein L30 [K02907]
* F9278_28945: type B 50S ribosomal protein L31 [K02909]
* rpmE (F9278_33825): 50S ribosomal protein L31 [K02909]
* rpmF (F9278_26875): 50S ribosomal protein L32 [K02911]
* F9278_35290: 50S ribosomal protein L32 [K02911]
* rpmG (F9278_28940): 50S ribosomal protein L33 [K02913]
* rpmG (F9278_30450): 50S ribosomal protein L33 [K02913]
* F9278_24360: 50S ribosomal protein L34 [K02914]
* rpmI (F9278_07590): 50S ribosomal protein L35 [K02916]
* rpmJ (F9278_30760): 50S ribosomal protein L36 [K02919]
